L-valine biosynthesis in Leucobacter komagatae

Class: Amino-acid biosynthesis. Proteins placed by automatic annotation (unreviewed entries).

Sub-pathway: L-valine from pyruvate
Step 1 of 4: acetolactate synthase (EC 2.2.1.6). Genes: SD72_00060 (A0A0D0IRR1), SD72_00065 (A0A0D0IVQ0), FB468_1207 (A0A542Y546), FB468_1206 (A0A542Y570)
  2 pyruvate + H(+) = (2S)-2-acetolactate + CO2 [RHEA:25249]
Step 2 of 4: ketol-acid reductoisomerase (NADP(+)) (EC 1.1.1.86); ketol-acid reductoisomerase [NAD(P)(+)] (EC 1.1.1.383). Genes: ilvC (SD72_00070, A0A0D0IPZ6), ilvC (FB468_1205, A0A542Y528)
  (2R)-2,3-dihydroxy-3-methylbutanoate + NADP(+) = (2S)-2-acetolactate + NADPH + H(+) [RHEA:22068]
  (2R,3R)-2,3-dihydroxy-3-methylpentanoate + NADP(+) = (S)-2-ethyl-2-hydroxy-3-oxobutanoate + NADPH + H(+) [RHEA:13493]
Step 3 of 4: dihydroxy-acid dehydratase (EC 4.2.1.9). Genes: ilvD (SD72_01845, A0A0D0I170), ilvD (FB468_0468, A0A542Y320)
  (2R)-2,3-dihydroxy-3-methylbutanoate = 3-methyl-2-oxobutanoate + H2O [RHEA:24809]
  (2R,3R)-2,3-dihydroxy-3-methylpentanoate = (S)-3-methyl-2-oxopentanoate + H2O [RHEA:27694]
Step 3 of 4: dihydroxy-acid dehydratase (EC 4.2.1.9). Genes: ilvD (SD72_00055, A0A0D0IQM8), ilvD (FB468_1208, A0A542Y550)
  (2R,3R)-2,3-dihydroxy-3-methylpentanoate = (S)-3-methyl-2-oxopentanoate + H2O [RHEA:27694]
  (2R)-2,3-dihydroxy-3-methylbutanoate = 3-methyl-2-oxobutanoate + H2O [RHEA:24809]
Step 4 of 4: branched-chain-amino-acid transaminase (EC 2.6.1.42). Genes: FB468_0204 (A0A542Y2B4)
  L-valine + 2-oxoglutarate = 3-methyl-2-oxobutanoate + L-glutamate [RHEA:24813]
  L-leucine + 2-oxoglutarate = 4-methyl-2-oxopentanoate + L-glutamate [RHEA:18321]
  L-isoleucine + 2-oxoglutarate = (S)-3-methyl-2-oxopentanoate + L-glutamate [RHEA:24801]
Step 4 of 4: branched-chain-amino-acid transaminase (EC 2.6.1.42). Genes: SD72_04270 (A0A0D0IU87)
  L-valine + 2-oxoglutarate = 3-methyl-2-oxobutanoate + L-glutamate [RHEA:24813]
  L-isoleucine + 2-oxoglutarate = (S)-3-methyl-2-oxopentanoate + L-glutamate [RHEA:24801]
  L-leucine + 2-oxoglutarate = 4-methyl-2-oxopentanoate + L-glutamate [RHEA:18321]
